Organism: Oryza brachyantha
Source: MapMan bin assignment (PLAZA 5.0)

Ribonucleoside-diphosphate reductase heterodimer (4):
OB06G11620 OB02G43090 OB06G14290 LOC102712731

Thymidylate synthase (2):
LOC102699594, OB12G19370

MapMan bin: Nucleotide metabolism > deoxynucleotides > biosynthesis
Identifier: 6.3.1
Parent bin: Nucleotide metabolism > deoxynucleotides
Child terms with annotated genes: Nucleotide metabolism > deoxynucleotides > biosynthesis > ribonucleoside-diphosphate reductase heterodimer (4); Nucleotide metabolism > deoxynucleotides > biosynthesis > thymidylate synthase (2)
